A KEGG organism pathway
Organism: Dehalococcoides mccartyi BAV1 (Prokaryotes > Bacteria > Chloroflexota > Dehalococcoides)
Projected from a reference pathway through KEGG orthologs, so not all of it need apply to this organism.

Reactions
  Cys-Gly => Glycine + L-Cysteine. Cys-Gly + H2O <=> L-Cysteine + Glycine (R00899, EC 3.4.11.1). Catalysed by leucyl aminopeptidase: DehaBAV1_0913.
  R-S-Cysteinylglycine => S-Substituted L-cysteine + Glycine. R-S-Cysteinylglycine + H2O <=> S-Substituted L-cysteine + Glycine (R04951, EC 3.4.11.1). Catalysed by leucyl aminopeptidase: DehaBAV1_0913.

Name of this pathway: Glutathione metabolism - Dehalococcoides mccartyi BAV1
KEGG pathway deb00480
Class: Metabolism > Metabolism of other amino acids
